Aromatic Compound degradation in Pseudopelagicola gijangensis DSM 100564
Subsystem of EMBL GEMs Pseudopelagicola gijangensis DSM 100564, a genome-scale metabolic model of Pseudopelagicola gijangensis DSM 100564. It holds 3 reactions and 3 genes.
The model file names no subsystems; reactions are grouped by the subsystem or pathway that their identifiers have in BiGG, VMH, KEGG or MetaCyc, so a group may be only a fragment of its pathway.

1. 4-hydroxybenzoate--coenzyme A ligase (BCOALIG2), EC 6.2.1.27
   4-Hydroxybenzoate + ATP + CoA -> AMP + Diphosphate + 4 hydroxybenoyl CoA  (cytosol)

2. 4-hydroxybenzoylCoA reducatse (4HBZR)
   6 H+ + 4 hydroxybenoyl CoA + Ferredoxin (reduced form 4:2) -> H2O + Benzoyl-CoA + Ferredoxin (oxidized form 4:2)  (cytosol)
   Genes: WP_073254126.1 and WP_073255592.1 and WP_073255595.1

3. Benzoylsuccinyl-CoA thiolase (BSCT)
   CoA + 4 H+ + O-Succinylbenzoyl-CoA <-> Succinyl-CoA + Benzoyl-CoA  (cytosol)